# Galactose metabolism - Leptotrichia trevisanii
KEGG pathway lte00052
Organism: Leptotrichia trevisanii (Prokaryotes > Bacteria > Fusobacteriota > Leptotrichia)
Derived from the reference map by orthology, which does not show that the pathway is active here.
Only part of this genome's gene assignments is listed here.
Class: Metabolism > Carbohydrate metabolism

Reactions:
* UDP-alpha-D-galactose <=> UDP-glucose. UDP-glucose <=> UDP-alpha-D-galactose (R00291, EC 5.1.3.2). Catalysed by UDP-glucose 4-epimerase: JMUB4039_0108, JMUB4039_2136.
* D-Tagatose 6-phosphate <=> D-Tagatose 1,6-bisphosphate. D-Tagatose 6-phosphate + ATP <=> D-Tagatose 1,6-bisphosphate + ADP (R03236, EC 2.7.1.11, 2.7.1.144). Catalysed by 6-phosphofructokinase 1: JMUB4039_1453; tagatose 6-phosphate kinase: lacC (JMUB4039_1774).
* D-Tagatose 1,6-bisphosphate <=> Glycerone phosphate + D-Glyceraldehyde 3-phosphate (R01069, EC 4.1.2.40). Catalysed by tagatose 1,6-diphosphate aldolase: lacD (JMUB4039_1773).
* D-Tagatose 6-phosphate <=> D-Tagatose 1,6-bisphosphate. CTP + D-Tagatose 6-phosphate <=> CDP + D-Tagatose 1,6-bisphosphate (R03237, EC 2.7.1.11). Catalysed by 6-phosphofructokinase 1: JMUB4039_1453.
* D-Tagatose 6-phosphate <=> D-Tagatose 1,6-bisphosphate. UTP + D-Tagatose 6-phosphate <=> UDP + D-Tagatose 1,6-bisphosphate (R03238, EC 2.7.1.11). Catalysed by 6-phosphofructokinase 1: JMUB4039_1453.
* D-Tagatose 6-phosphate <=> D-Tagatose 1,6-bisphosphate. ITP + D-Tagatose 6-phosphate <=> IDP + D-Tagatose 1,6-bisphosphate (R03239, EC 2.7.1.11). Catalysed by 6-phosphofructokinase 1: JMUB4039_1453.
* alpha-D-Glucose <=> alpha-D-Glucose 6-phosphate. ATP + alpha-D-Glucose <=> ADP + alpha-D-Glucose 6-phosphate (R01786, EC 2.7.1.2). Catalysed by glucokinase: JMUB4039_1554.
* Lactose => Lactose 6'-phosphate. Protein N(pi)-phospho-L-histidine + Lactose <=> Protein histidine + Lactose 6'-phosphate (R04393, EC 2.7.1.207). Catalysed by lactose PTS system EIIA component: JMUB4039_1772; lactose PTS system EIICB component: lacE (JMUB4039_1771).
* Lactose 6'-phosphate => D-Galactose 6-phosphate. Lactose 6'-phosphate + H2O <=> beta-D-Glucose + D-Galactose 6-phosphate (R03256, EC 3.2.1.85). Catalysed by 6-phospho-beta-galactosidase: lacG2 (JMUB4039_1770).
* D-Galactose 6-phosphate <=> D-Tagatose 6-phosphate (R03240, EC 5.3.1.26). Catalysed by galactose-6-phosphate isomerase: lacB (JMUB4039_1775), lacA (JMUB4039_1776).
* Sucrose => D-Glucose + D-Fructose. Sucrose + H2O <=> D-Fructose + D-Glucose (R00801, EC 3.2.1.26). Catalysed by beta-fructofuranosidase: JMUB4039_1676, JMUB4039_2034.
* Raffinose => Melibiose. Raffinose + H2O <=> Melibiose + D-Fructose (R02410, EC 3.2.1.26). Catalysed by beta-fructofuranosidase: JMUB4039_1676, JMUB4039_2034.
* Stachyose => D-Gal alpha 1->6D-Gal alpha 1->6D-Glucose. Stachyose + H2O <=> D-Gal alpha 1->6D-Gal alpha 1->6D-Glucose + D-Fructose (R03635, EC 3.2.1.26). Catalysed by beta-fructofuranosidase: JMUB4039_1676, JMUB4039_2034.
* D-Glucose 1-phosphate <=> UDP-glucose. UTP + D-Glucose 1-phosphate <=> Diphosphate + UDP-glucose (R00289, EC 2.7.7.9). Catalysed by UTP--glucose-1-phosphate uridylyltransferase: JMUB4039_1361.
* D-Glucose 1-phosphate <=> alpha-D-Glucose 6-phosphate (R00959, EC 5.4.2.2). Catalysed by phosphoglucomutase: JMUB4039_2248.
